Organism: Zea mays M162W
Source: MaizeGDB_E2P2_M162W E2P2 pathway table (computationally predicted pathway/genome database)

Steps:
1. L-lysine + 2-oxoglutarate + NADPH + H+ => H2O + NADP+ + L-saccharopine (EC 1.5.1.8)
   no enzyme is linked to this step in the database
2. L-saccharopine + H2O + NAD+ => L-glutamate + (S)-2-amino-6-oxohexanoate + NADH + H+ (EC 1.5.1.9)
   enzyme: saccharopine dehydrogenase (NAD(+), L-glutamate-forming), encoded by Zm00033ab050770, Zm00033ab136400, Zm00033ab136410, Zm00033ab204980, Zm00033ab291800
3. H2O + (S)-2-amino-6-oxohexanoate + NAD+ => 2 H+ + L-2-aminoadipate + NADH (EC 1.2.1.31)
   no enzyme is linked to this step in the database
4. L-2-aminoadipate + 2-oxoglutarate => L-glutamate + 2-oxoadipate (EC 2.6.1.39)
   no enzyme is linked to this step in the database
5. 2-oxoadipate + NAD+ + coenzyme A => CO2 + NADH + glutaryl-CoA (EC 1.2.1)
   no enzyme is linked to this step in the database
6. glutaryl-CoA + phosphate + ADP => coenzyme A + glutarate + ATP (EC 6.2.1)
   no enzyme is linked to this step in the database
7. glutarate + an oxidized electron carrier => (E)-glutaconate + a reduced two electron carrier (EC 1.3)
   no enzyme is linked to this step in the database
8. (E)-glutaconate + H2O => (R)-2-hydroxyglutarate (EC 4.2.1)
   no enzyme is linked to this step in the database
9. (R)-2-hydroxyglutarate + an oxidized electron carrier => 2-oxoglutarate + a reduced two electron carrier (EC 1.1.99.39)
   enzyme: D-2-hydroxyglutarate dehydrogenase, encoded by Zm00033ab319990

Genes (6): Zm00033ab050770, Zm00033ab136400, Zm00033ab136410, Zm00033ab204980, Zm00033ab291800, Zm00033ab319990

The pathway described above is: lysine degradation III

Identifier: PWYQT-1
Pathway class: L-lysine Degradation
Evidence in the reference record: experimental
References: PMID 20501910, 23718121, 19586914, 24561575, 21296880

Summary (from the reference record of this pathway):
This pathway shares beginning steps with lysine degradation II up to the molecule glutaryl-CoA. In lysine degradation II crotonyl-CoA is subsequently generated from (E)-glutaconyl-CoA by enzyme EC 4.1.1.70. However, no such enzyme is known from plants. Recent studies in Arabidopsis instead showed that degradation of lysine leads to the generation of D-2-hydroxyglutarate [PMID 23718121, 20501910, 24561575], which was subsequently converted to 2-oxoglutarate (shown in this pathway) by a known enzyme D-2-hydroxyglutarate dehydrogenase [PMID 19586914, 21296880]. The pathway starts in the cytosol and requires an unknown mitochondrial membrane transporter. The Arabidopsis mitochondrial D-2-hydroxyglutarate dehydrogenase is stereospecific. It is a homodimer, contains one FAD per monomer [PMID 19586914]. An electron acceptor is needed for the enzyme activity. The purified enzyme had no activity with NAD(P) or cytochrome c [PMID 19586914]. The in-vivo electron acceptor is the ETF-ETFQO complex located at the mitochondrial inner membrane which then pass the electron onto the respiratory chain. The product 2-oxoglutarate enters the TCA cycle.
